Tyrosine metabolism in Amycolatopsis xylanica CPCC 202699
Subsystem of EMBL GEMs Amycolatopsis xylanica CPCC 202699, a genome-scale metabolic model of Amycolatopsis xylanica CPCC 202699. It holds 7 reactions and 8 genes.
The model file names no subsystems; reactions are grouped by the subsystem or pathway that their identifiers have in BiGG, VMH, KEGG or MetaCyc, so a group may be only a fragment of its pathway.

- 3-(4-Hydroxyphenyl)pyruvate + O2 => CO2 + Homogentisate in the cytosol. 4 Hydroxyphenylpyruvateoxygen oxidoreductase (EC 1.13.11.27), encoded by WP_091289934.1.
- O2 + Homogentisate => H+ + 4 Maleylacetoacetate in the cytosol. Homogentisateoxygen 1 2 oxidoreductase  decyclizing (EC 1.13.11.5), encoded by WP_091288995.1.
- 4 Maleylacetoacetate => 4 Fumarylacetoacetate in the cytosol. Maleylacetoacetate isomerase (EC 5.2.1.2), no gene assigned.
- H2O + 4 Fumarylacetoacetate => Acetoacetate + Fumarate + H+ in the cytosol. Fumarylacetoacetase (EC 3.7.1.2), encoded by WP_091290773.1.
- 5-Carboxymethyl-2-hydroxymuconate => 5-Carboxy-2-oxohept-3-enedioate in the cytosol. 5 carboxymethyl 2 hydroxymuconate delta isomerase (EC 5.3.3.10), no gene assigned.
- 2-Hydroxyhepta-2-4-dienedioate <=> 2-Oxohept-3-ene-1,7-dioate in the cytosol. 2-hydroxyhepta-2,4-diene-1,7-dioate isomerase, encoded by WP_091289280.1 or WP_091297555.1 or WP_091300168.1.
- H2O + 2-Oxohept-3-ene-1,7-dioate => 2,4-Dihydroxyhept-2-enedioate in the cytosol. 2-oxo-hept-3-ene-1,7-dioate hydratase (EC 4.2.1.-), encoded by WP_091293112.1 or WP_091296224.1.